Carbon fixation in photosynthetic organisms in Microbacterium laevaniformans
Subsystem of 36807.3 (emmamglass/ProbioticsAndWomensHealth), a genome-scale metabolic model of Microbacterium laevaniformans. It holds 3 reactions and 4 genes.
The model file names no subsystems; reactions are grouped by the subsystem or pathway that their identifiers have in BiGG, VMH, KEGG or MetaCyc, so a group may be only a fragment of its pathway.
Gene identifiers with a prefix, such as mip:AXH82_15825, appear to be sequence matches in KEGG and can belong to other species.

reaction | equation | compartment | EC | gene rule | PMID
rxn31366_c: Transketolase, Putative | D-fructose-6-phosphate + Glyceraldehyde3-phosphate ⇌ D-Xylulose5-phosphate + D-Erythrose4-phosphate | cytosol | 2.2.1.1 | mip:AXH82_15825 or mhos:CXR34_11440 | -
rxn31868_c: Sedoheptulose 1,7-Bisphosphate D-Glyceraldehyde-3-Phosphate-Lyase | Glycerone-phosphate + D-Erythrose4-phosphate ⇌ Sedoheptulose 1,7-bisphosphate | cytosol | 4.1.2.-, 4.1.2.13 | mhos:CXR34_07175 | -
rxn15060_c: D-fructose-6-phosphate D-erythrose-4-phosphate-lyase (adding phosphate, acetyl-phosphate-forming) | 6-O-phosphonato-beta-D-fructofuranose + Phosphate → Acetylphosphate + H2O + D-Erythrose4-phosphate | cytosol | 4.1.2.22 | mhos:CXR34_00960 | -

Genes: mip:AXH82_15825, mhos:CXR34_11440, mhos:CXR34_00960, mhos:CXR34_07175